Porphyrin metabolism - Natrinema thermotolerans
KEGG pathway hjt00860
Organism: Natrinema thermotolerans (Prokaryotes > Archaea > Methanobacteriota > Natrinema)
Derived from the reference map by orthology, which does not show that the pathway is active here.
Class: Metabolism > Metabolism of cofactors and vitamins

Porphyrins are a group of chemical compounds with the backbone ring structure consisting of four linked pyrrole units. Metal complexes of porphyrins, as well as those of corrinoids with the one-carbon shorter ring structure, play important biological roles. They include iron-containing heme, magnesium-containing chlorophyll, nickel-containing coenzyme F430 and cobalt-containing cobamide (such as vitamin B12 coenzyme) as shown in this map.

## Heme biosynthesis, archaea, siroheme => heme (module M00847, complete in this genome)
(1) Siroheme => 12,18-Didecarboxysiroheme. Siroheme <=> 12,18-Didecarboxysiroheme + 2 CO2 (R12000, EC 4.1.1.111). Catalysed by siroheme decarboxylase: DVR14_07800, DVR14_12110.
(2) 12,18-Didecarboxysiroheme <=> Fe-coproporphyrin III (R12001). Catalysed by Fe-coproporphyrin III synthase: DVR14_02200, DVR14_02645.
(3) Fe-coproporphyrin III => Heme. Fe-coproporphyrin III + 2 S-Adenosyl-L-methionine <=> Heme + 2 CO2 + 2 5'-Deoxyadenosine + 2 L-Methionine (R12002, EC 1.3.98.6). Catalysed by AdoMet-dependent heme synthase: DVR14_02655. Alternatively: Fe-coproporphyrin III + 2 Hydrogen peroxide <=> Heme + 2 CO2 + 4 H2O (R11522, EC 1.3.98.5). Catalysed by hydrogen peroxide-dependent heme synthase: DVR14_11480.

## Cobalamin biosynthesis, anaerobic, uroporphyrinogen III => sirohydrochlorin => cobyrinate a,c-diamide (module M00924, partly present)
(1) Uroporphyrinogen III => Precorrin 2. 2 S-Adenosyl-L-methionine + Uroporphyrinogen III <=> 2 S-Adenosyl-L-homocysteine + Precorrin 2 (R03194, EC 2.1.1.107). Catalysed by uroporphyrin-III C-methyltransferase: cobA (DVR14_09015).
(2) Precorrin 2 => Sirohydrochlorin. Precorrin 2 + NAD+ <=> Sirohydrochlorin + NADH + H+ (R03947, EC 1.3.1.76). Catalysed by precorrin-2 dehydrogenase: DVR14_12105.
(3) Sirohydrochlorin => Cobalt-sirohydrochlorin. Sirohydrochlorin + Cobalt ion <=> Cobalt-sirohydrochlorin + 2 H+ (R05807, EC 4.99.1.3). Catalysed by sirohydrochlorin cobaltochelatase: DVR14_03450, DVR14_03685.
(4) Cobalt-sirohydrochlorin => Cobalt-factor III. Cobalt-sirohydrochlorin + S-Adenosyl-L-methionine <=> Cobalt-factor III + S-Adenosyl-L-homocysteine (R05808, EC 2.1.1.151). Catalysed by precorrin-2/cobalt-factor-2 C20-methyltransferase: DVR14_03485.
(5) Cobalt-factor III => Cobalt-precorrin 4. S-Adenosyl-L-methionine + Cobalt-factor III + Reduced acceptor <=> S-Adenosyl-L-homocysteine + Cobalt-precorrin 4 + Acceptor (R11580, EC 2.1.1.272). Catalysed by precorrin-3B C17-methyltransferase / cobalt-factor III methyltransferase: cobJ (DVR14_03465), DVR14_03470.
(6) Cobalt-precorrin 4 => Cobalt-precorrin 5A. Cobalt-precorrin 4 + S-Adenosyl-L-methionine <=> Cobalt-precorrin 5A + S-Adenosyl-L-homocysteine (R05810, EC 2.1.1.271). Catalysed by precorrin-4/cobalt-precorrin-4 C11-methyltransferase: DVR14_03480.
(7) Cobalt-precorrin 5A => Cobalt-precorrin 5B. Cobalt-precorrin 5A + H2O <=> Cobalt-precorrin 5B + Acetaldehyde (R07772, EC 3.7.1.12). Catalysed by cobalt-precorrin 5A hydrolase: cbiG (DVR14_03475).
(8) Cobalt-precorrin 5B => Cobalt-precorrin 6. Reaction R07773. No gene is listed for this step.
(9) Cobalt-precorrin 6 => Cobalt-dihydro-precorrin 6. Reaction R05812. No gene is listed for this step.
(10) Cobalt-dihydro-precorrin 6 => Cobalt-precorrin 7. Cobalt-dihydro-precorrin 6 + S-Adenosyl-L-methionine <=> Cobalt-precorrin 7 + S-Adenosyl-L-homocysteine + CO2 (R07774, EC 2.1.1.196). Catalysed by cobalt-precorrin-6B (C15)-methyltransferase: cbiT (DVR14_03490).
(11) Cobalt-precorrin 7 => Cobalt-precorrin 8. Cobalt-precorrin 7 + S-Adenosyl-L-methionine <=> Cobalt-precorrin 8 + S-Adenosyl-L-homocysteine (R07775, EC 2.1.1.289). Catalysed by cobalt-precorrin-7 (C5)-methyltransferase: DVR14_03515.
(12) Cobalt-precorrin 8 <=> Cobyrinate (R05814, EC 5.4.99.60). Catalysed by precorrin-8X/cobalt-precorrin-8 methylmutase: DVR14_03520.
(13) Cobyrinate => Cob(II)yrinate a,c diamide. Cobyrinate + 2 L-Glutamine + 2 ATP + 2 H2O <=> Cob(II)yrinate a,c diamide + 2 L-Glutamate + 2 ADP + 2 Orthophosphate (R05815, EC 6.3.5.11). Catalysed by cobyrinic acid a,c-diamide synthase: DVR14_03500.

## Siroheme biosynthesis, glutamyl-tRNA => siroheme (module M00846, partly present)
(1) L-Glutamyl-tRNA(Glu) => (S)-4-Amino-5-oxopentanoate. L-Glutamyl-tRNA(Glu) + NADPH + H+ <=> (S)-4-Amino-5-oxopentanoate + tRNA(Glu) + NADP+ (R04109, EC 1.2.1.70). Catalysed by glutamyl-tRNA reductase: hemA (DVR14_02205), DVR14_12100.
(2) (S)-4-Amino-5-oxopentanoate => 5-Aminolevulinate. 5-Aminolevulinate <=> (S)-4-Amino-5-oxopentanoate (R02272, EC 5.4.3.8). Catalysed by glutamate-1-semialdehyde 2,1-aminomutase: DVR14_02365, DVR14_08990.
(3) 5-Aminolevulinate => Porphobilinogen. 2 5-Aminolevulinate <=> Porphobilinogen + 2 H2O (R00036, EC 4.2.1.24). Catalysed by porphobilinogen synthase: DVR14_08975.
(4) Porphobilinogen => Hydroxymethylbilane. 4 Porphobilinogen + H2O <=> Hydroxymethylbilane + 4 Ammonia (R00084, EC 2.5.1.61). Catalysed by hydroxymethylbilane synthase: hemC (DVR14_09010).
(5) Hydroxymethylbilane => Uroporphyrinogen III. Hydroxymethylbilane <=> Uroporphyrinogen III + H2O (R03165, EC 4.2.1.75). Catalysed by uroporphyrinogen-III synthase: DVR14_09020.
(6) Uroporphyrinogen III => Precorrin 2. Reaction R03194 (cobA), as in step 1 of module M00924.
(7) Precorrin 2 => Sirohydrochlorin. Reaction R03947 (DVR14_12105), as in step 2 of module M00924.
(8) Sirohydrochlorin => Siroheme. Reaction R02864. No gene is listed for this step.

## Cobalamin biosynthesis, aerobic, uroporphyrinogen III => precorrin 2 => cobyrinate a,c-diamide (module M00925, partly present)
(1) Uroporphyrinogen III => Precorrin 2. Reaction R03194 (cobA), as in step 1 of module M00924.
(2) Precorrin 2 => Precorrin 3A. S-Adenosyl-L-methionine + Precorrin 2 <=> S-Adenosyl-L-homocysteine + Precorrin 3A + H+ (R03948, EC 2.1.1.130). Catalysed by precorrin-2/cobalt-factor-2 C20-methyltransferase: DVR14_03485.
(3) Precorrin 3A => Precorrin 3B. Reaction R05217. No gene is listed for this step.
(4) Precorrin 3B => Precorrin 4. S-Adenosyl-L-methionine + Precorrin 3B <=> S-Adenosyl-L-homocysteine + Precorrin 4 (R05180, EC 2.1.1.131). Catalysed by precorrin-3B C17-methyltransferase / cobalt-factor III methyltransferase: cobJ, DVR14_03470.
(5) Precorrin 4 => Precorrin 5. S-Adenosyl-L-methionine + Precorrin 4 <=> S-Adenosyl-L-homocysteine + Precorrin 5 (R05181, EC 2.1.1.133). Catalysed by precorrin-4/cobalt-precorrin-4 C11-methyltransferase: DVR14_03480.
(6) Precorrin 5 => Precorrin 6X. Reaction R05219. No gene is listed for this step.
(7) Precorrin 6X => Precorrin 6Y. Reaction R05150. No gene is listed for this step.
(8) Precorrin 6Y => Precorrin 8X. Reaction R05149. No gene is listed for this step.
(9) Precorrin 8X <=> Hydrogenobyrinate (R05177, EC 5.4.99.61). Catalysed by precorrin-8X/cobalt-precorrin-8 methylmutase: DVR14_03520.
(10) Hydrogenobyrinate => Hydrogenobyrinate a,c diamide. Hydrogenobyrinate + 2 L-Glutamine + 2 ATP + 2 H2O <=> Hydrogenobyrinate a,c diamide + 2 Orthophosphate + 2 L-Glutamate + 2 ADP (R05224, EC 6.3.5.9). Catalysed by cobyrinic acid a,c-diamide synthase: DVR14_03500.
(11) Hydrogenobyrinate a,c diamide => Cob(II)yrinate a,c diamide. Hydrogenobyrinate a,c diamide + Cobalt ion + ATP + H2O <=> Cob(II)yrinate a,c diamide + Orthophosphate + ADP + H+ (R05227, EC 6.6.1.2). Catalysed by cobaltochelatase CobN: cobN (DVR14_03525).

## Cobalamin biosynthesis, cobyrinate a,c-diamide => cobalamin (module M00122, partly present)
(1) Cob(II)yrinate a,c diamide => Adenosyl cobyrinate a,c diamide. 2 ATP + 2 Cob(II)yrinate a,c diamide + [Reduced NADPH---hemoprotein reductase] <=> 2 Triphosphate + 2 Adenosyl cobyrinate a,c diamide + [Oxidized NADPH---hemoprotein reductase] (R12184, EC 2.5.1.17). Catalysed by cob(I)alamin adenosyltransferase: DVR14_17445, DVR14_21575; cob(I)alamin adenosyltransferase: DVR14_15405.
(2) Adenosyl cobyrinate a,c diamide => Adenosyl cobyrinate hexaamide. Adenosyl cobyrinate a,c diamide + 4 L-Glutamine + 4 ATP + 4 H2O <=> Adenosyl cobyrinate hexaamide + 4 L-Glutamate + 4 Orthophosphate + 4 ADP (R05225, EC 6.3.5.10). Catalysed by adenosylcobyric acid synthase: DVR14_15435.
(3) Adenosyl cobyrinate hexaamide => Adenosyl cobinamide. ATP + Adenosyl cobyrinate hexaamide + (R)-1-Aminopropan-2-ol <=> ADP + Orthophosphate + Adenosyl cobinamide (R07302, EC 6.3.1.10). Catalysed by adenosylcobinamide-phosphate synthase: cobD (DVR14_14785).
(4) Adenosyl cobinamide => Adenosyl cobinamide phosphate. Reaction R05221 or R06558. No gene is listed for this step.
- Alternative to steps 3-4: Adenosyl cobyrinate hexaamide => Adenosyl cobinamide phosphate. Adenosyl cobyrinate hexaamide + D-1-Aminopropan-2-ol O-phosphate + ATP <=> Adenosyl cobinamide phosphate + ADP + Orthophosphate (R06529, EC 6.3.1.10). Catalysed by adenosylcobinamide-phosphate synthase: cobD.
(5) Adenosyl cobinamide phosphate => Adenosine-GDP-cobinamide. Adenosyl cobinamide phosphate + GTP <=> Adenosine-GDP-cobinamide + Diphosphate (R05222, EC 2.7.7.62). Catalysed by adenosylcobinamide-phosphate guanylyltransferase: DVR14_14775.
(6) New starting compound: Dimethylbenzimidazole => N1-(5-Phospho-alpha-D-ribosyl)-5,6-dimethylbenzimidazole. Reaction R04148. No gene is listed for this step.
(7) N1-(5-Phospho-alpha-D-ribosyl)-5,6-dimethylbenzimidazole => alpha-Ribazole. Reaction R04594. No gene is listed for this step.
(8) Adenosine-GDP-cobinamide + alpha-Ribazole => Cobamide coenzyme. Cobamide coenzyme + GMP <=> Adenosine-GDP-cobinamide + alpha-Ribazole (R05223, EC 2.7.8.26). Catalysed by adenosylcobinamide-GDP ribazoletransferase: cobS (DVR14_14780).

## Further reactions
- L-Glutamate => L-Glutamyl-tRNA(Glu). tRNA(Glu) + L-Glutamate + ATP <=> L-Glutamyl-tRNA(Glu) + Diphosphate + AMP (R05578, EC 6.1.1.17). Catalysed by glutamyl-tRNA synthetase: DVR14_17980.
- Cob(I)yrinate a,c diamide => Adenosyl cobyrinate a,c diamide. Cob(I)yrinate a,c diamide + ATP <=> Adenosyl cobyrinate a,c diamide + Triphosphate (R05220, EC 2.5.1.17). Catalysed by cob(I)alamin adenosyltransferase: DVR14_17445, DVR14_21575; cob(I)alamin adenosyltransferase: DVR14_15405.
- Protoporphyrin => Magnesium protoporphyrin. ATP + Protoporphyrin + Magnesium cation + H2O <=> ADP + Orthophosphate + Magnesium protoporphyrin + 2 H+ (R03877, EC 6.6.1.1). Catalysed by magnesium chelatase subunit D: DVR14_03530.
- Fe2+ => Fe3+. Oxygen + 4 Fe2+ + 4 H+ <=> 4 Fe3+ + 2 H2O (R00078, EC 1.16.3.1). Catalysed by bacterioferritin: DVR14_14230.
- Heme => Heme O. Heme + H2O + trans,trans-Farnesyl diphosphate <=> Heme O + Diphosphate (R07411, EC 2.5.1.141). Catalysed by heme o synthase: cyoE (DVR14_01835), DVR14_04360.
- Heme O => Heme A. Heme O + H2O + 2 Acceptor <=> Heme A + 2 Reduced acceptor (R07412, EC 1.17.99.9). Catalysed by heme a synthase: DVR14_18875, DVR14_23010.
- Adenosyl cobinamide => Adenosyl cobyrinate hexaamide. Adenosyl cobyrinate hexaamide + (R)-1-Aminopropan-2-ol <=> Adenosyl cobinamide + H2O (R05226, EC 3.5.1.90). Catalysed by adenosylcobinamide hydrolase: DVR14_14760.
- Cob(I)alamin => Cobamide coenzyme. ATP + Cob(I)alamin <=> Triphosphate + Cobamide coenzyme (R01492, EC 2.5.1.17). Catalysed by cob(I)alamin adenosyltransferase: DVR14_17445, DVR14_21575; cob(I)alamin adenosyltransferase: DVR14_15405.
- L-Threonine O-3-phosphate => D-1-Aminopropan-2-ol O-phosphate. L-Threonine O-3-phosphate <=> D-1-Aminopropan-2-ol O-phosphate + CO2 (R06530, EC 4.1.1.81). Catalysed by threonine-phosphate decarboxylase: DVR14_14765.
- Cobinamide => Adenosyl cobinamide. ATP + Cobinamide <=> Triphosphate + Adenosyl cobinamide (R07268, EC 2.5.1.17). Catalysed by cob(I)alamin adenosyltransferase: DVR14_17445, DVR14_21575; cob(I)alamin adenosyltransferase: DVR14_15405.

## Other genes on the map
- [EC:6.6.1.1]

## Modules complete in this genome
- Heme biosynthesis, archaea, siroheme => heme (M00847)
